Type III secretion system in Marivivens LCG002

Genome GCF_030264275.1 (Alphaproteobacteria); 3 of 37 orthologous groups present.

- MltE, Lytic murein transglycosylase or regulatory protein (may contain LysM/invasin domain), includes type III secretion system proteins IagB/IpgF/YsaH (COG0741): QQG91_RS00060 (WP_285770945.1, 156 aa), QQG91_RS00665 (WP_285771060.1, 692 aa), QQG91_RS06930 (WP_285772236.1, 194 aa), QQG91_RS10350 (WP_285770151.1, 266 aa)
- SctL, Flagellar biosynthesis/Type III secretion system stator protein FliH/YscL/OrgB/HrpE, SctL family (COG1317): QQG91_RS02275 (WP_285771363.1, 239 aa)
- SctN, Flagellar biosynthesis/Type III secretion system ATPase FliI/YscN/InvC/EscN, SctN family (COG1157): QQG91_RS02270 (WP_285771362.1, 442 aa)
Not found in this genome: FlgN (COG3418), LcrH (COG6021), LcrQ (COG6030), SctA (COG6009), SctB (COG6010), SctD (COG6011), SctE (COG5613), SctF (COG6012), SctG (COG3126), SctI (COG6013), SctJ (COG4669), SctK (COG6014), SctO (COG6015), SctP (COG6016), SctQ (COG1886), SctR (COG4790), SctS (COG4794), SctT (COG4791), SctU (COG4792), SctV (COG4789), SctW (COG6017), SycN (COG6023), TyeA (COG6024), YlqH (COG2257), YopE (COG6025), YopH (COG5599), YopM (COG4886), YopP (COG6026), YopR (COG6028), YopT (COG6029), YscB (COG6020), YscE (COG6019), YscG (COG6018), YscX (COG6022)
